Valine, leucine and isoleucine degradation - Flavobacterium pallidum
KEGG pathway fpal00280
Organism: Flavobacterium pallidum (Prokaryotes > Bacteria > Bacteroidota > Flavobacterium)
Derived from the reference map by orthology, which does not show that the pathway is active here.
Class: Metabolism > Amino acid metabolism

Propanoyl-CoA metabolism, propanoyl-CoA => succinyl-CoA (module M00741, partly present):
1) Propanoyl-CoA => (S)-Methylmalonyl-CoA. Reaction R01859. No gene is listed for this step.
2) (S)-Methylmalonyl-CoA <=> (R)-Methylmalonyl-CoA. (R)-Methylmalonyl-CoA <=> (S)-Methylmalonyl-CoA (R02765, EC 5.1.99.1). Catalysed by methylmalonyl-CoA/ethylmalonyl-CoA epimerase: mce (HYN49_04005).
3) (R)-Methylmalonyl-CoA <=> Succinyl-CoA (R00833, EC 5.4.99.2). Catalysed by methylmalonyl-CoA mutase: HYN49_08070, HYN49_08080.

Further reactions:
  L-Leucine <=> 4-Methyl-2-oxopentanoate. L-Leucine + 2-Oxoglutarate <=> 4-Methyl-2-oxopentanoate + L-Glutamate (R01090, EC 2.6.1.42). Catalysed by branched-chain amino acid aminotransferase: HYN49_00800, HYN49_10880, HYN49_14995.
  4-Methyl-2-oxopentanoate + Thiamin diphosphate => 3-Methyl-1-hydroxybutyl-ThPP. 4-Methyl-2-oxopentanoate + Thiamin diphosphate <=> 3-Methyl-1-hydroxybutyl-ThPP + CO2 (R07601, EC 1.2.4.4). Catalysed by 2-oxoisovalerate dehydrogenase E1 component: HYN49_00795, HYN49_11335.
  3-Methyl-1-hydroxybutyl-ThPP + Enzyme N6-(lipoyl)lysine <=> [Dihydrolipoyllysine-residue (2-methylpropanoyl)transferase] S-(3-methylbutanoyl)dihydrolipoyllysine + Thiamin diphosphate (R07602, EC 1.2.4.4). Catalysed by 2-oxoisovalerate dehydrogenase E1 component: HYN49_00795, HYN49_11335.
  Enzyme N6-(dihydrolipoyl)lysine => Enzyme N6-(lipoyl)lysine. Enzyme N6-(dihydrolipoyl)lysine + NAD+ <=> Enzyme N6-(lipoyl)lysine + NADH + H+ (R07618, EC 1.8.1.4). Catalysed by dihydrolipoyl dehydrogenase: lpdA (HYN49_12040), lpdA (HYN49_12280).
  3-Methylcrotonyl-CoA => 3-Methylglutaconyl-CoA. ATP + 3-Methylcrotonyl-CoA + HCO3- <=> ADP + Orthophosphate + 3-Methylglutaconyl-CoA (R04138, EC 6.4.1.4). Catalysed by 3-methylcrotonyl-CoA carboxylase beta subunit: HYN49_11670.
  (S)-3-Hydroxy-3-methylglutaryl-CoA => Acetoacetate. (S)-3-Hydroxy-3-methylglutaryl-CoA <=> Acetyl-CoA + Acetoacetate (R01360, EC 4.1.3.4). Catalysed by hydroxymethylglutaryl-CoA lyase: HYN49_09770.
  L-Leucine <=> 4-Methyl-2-oxopentanoate. L-Leucine + H2O + NAD+ <=> 4-Methyl-2-oxopentanoate + Ammonia + NADH + H+ (R01088, EC 1.4.1.9). Catalysed by leucine dehydrogenase: HYN49_09730.
  3-Methyl-2-oxobutanoic acid + Thiamin diphosphate => 2-Methyl-1-hydroxypropyl-ThPP. 3-Methyl-2-oxobutanoic acid + Thiamin diphosphate <=> 2-Methyl-1-hydroxypropyl-ThPP + CO2 (R07599, EC 1.2.4.4). Catalysed by 2-oxoisovalerate dehydrogenase E1 component: HYN49_00795, HYN49_11335.
  2-Methyl-1-hydroxypropyl-ThPP + Enzyme N6-(lipoyl)lysine <=> [Dihydrolipoyllysine-residue (2-methylpropanoyl)transferase] S-(2-methylpropanoyl)dihydrolipoyllysine + Thiamin diphosphate (R07600, EC 1.2.4.4). Catalysed by 2-oxoisovalerate dehydrogenase E1 component: HYN49_00795, HYN49_11335.
  (S)-3-Methyl-2-oxopentanoic acid + Thiamin diphosphate => 2-Methyl-1-hydroxybutyl-ThPP. (S)-3-Methyl-2-oxopentanoic acid + Thiamin diphosphate <=> 2-Methyl-1-hydroxybutyl-ThPP + CO2 (R07603, EC 1.2.4.4). Catalysed by 2-oxoisovalerate dehydrogenase E1 component: HYN49_00795, HYN49_11335.
  Enzyme N6-(lipoyl)lysine + 2-Methyl-1-hydroxybutyl-ThPP => [Dihydrolipoyllysine-residue (2-methylpropanoyl)transferase] S-(2-methylbutanoyl)dihydrolipoyllysine + Thiamin diphosphate. 2-Methyl-1-hydroxybutyl-ThPP + Enzyme N6-(lipoyl)lysine <=> [Dihydrolipoyllysine-residue (2-methylpropanoyl)transferase] S-(2-methylbutanoyl)dihydrolipoyllysine + Thiamin diphosphate (R07604, EC 1.2.4.4). Catalysed by 2-oxoisovalerate dehydrogenase E1 component: HYN49_00795, HYN49_11335.
  2-Methylacetoacetyl-CoA => Propanoyl-CoA + Acetyl-CoA. Propanoyl-CoA + Acetyl-CoA <=> CoA + 2-Methylacetoacetyl-CoA (R00927, EC 2.3.1.16). Catalysed by acetyl-CoA acyltransferase: HYN49_10515.
  Acetyl-CoA <=> Acetoacetyl-CoA. 2 Acetyl-CoA <=> CoA + Acetoacetyl-CoA (R00238, EC 2.3.1.16, 2.3.1.9). Catalysed by acetyl-CoA C-acetyltransferase: HYN49_11125, HYN49_10665; acetyl-CoA acyltransferase: HYN49_10515.
  Acetyl-CoA + Acetoacetyl-CoA => (S)-3-Hydroxy-3-methylglutaryl-CoA. (S)-3-Hydroxy-3-methylglutaryl-CoA + CoA <=> Acetyl-CoA + H2O + Acetoacetyl-CoA (R01978, EC 2.3.3.10). Catalysed by hydroxymethylglutaryl-CoA synthase: HYN49_04285.
  (S)-Methylmalonate semialdehyde => Methylmalonate. (S)-Methylmalonate semialdehyde + NAD+ + H2O <=> Methylmalonate + NADH + H+ (R03869, EC 1.2.1.3). Catalysed by aldehyde dehydrogenase (NAD+): HYN49_10760.
  Acetoacetate <=> Acetoacetyl-CoA. Succinyl-CoA + Acetoacetate <=> Succinate + Acetoacetyl-CoA (R00410, EC 2.8.3.5). Catalysed by 3-oxoacid CoA-transferase subunit A: HYN49_03395; 3-oxoacid CoA-transferase subunit B: HYN49_03390.
  L-Valine <=> 3-Methyl-2-oxobutanoic acid. L-Valine + 2-Oxoglutarate <=> 3-Methyl-2-oxobutanoic acid + L-Glutamate (R01214, EC 2.6.1.42). Catalysed by branched-chain amino acid aminotransferase: HYN49_00800, HYN49_10880, HYN49_14995.
  L-Valine <=> 3-Methyl-2-oxobutanoic acid. L-Valine + H2O + NAD+ <=> 3-Methyl-2-oxobutanoic acid + Ammonia + NADH + H+ (R01434, EC 1.4.1.9). Catalysed by leucine dehydrogenase: HYN49_09730.
  2-Methyl-3-oxopropanoate => Propanoyl-CoA. 2-Methyl-3-oxopropanoate + CoA + NAD+ <=> Propanoyl-CoA + CO2 + NADH + H+ (R00922, EC 1.2.1.27). Catalysed by malonate-semialdehyde dehydrogenase (acetylating) / methylmalonate-semialdehyde dehydrogenase: mmsA (HYN49_04675).
  L-Isoleucine <=> (S)-3-Methyl-2-oxopentanoic acid. L-Isoleucine + 2-Oxoglutarate <=> (S)-3-Methyl-2-oxopentanoic acid + L-Glutamate (R02199, EC 2.6.1.42). Catalysed by branched-chain amino acid aminotransferase: HYN49_00800, HYN49_10880, HYN49_14995.
